Starch and sucrose metabolism - Corynebacterium hesseae
KEGG pathway ches00500
Organism: Corynebacterium hesseae (Prokaryotes > Bacteria > Actinomycetota > Corynebacterium)
The steps and any description are KEGG's general ones. This genome's genes are matched to them by orthology.
Only part of this genome's gene assignments is listed here.
Class: Metabolism > Carbohydrate metabolism

Trehalose biosynthesis, D-glucose-1P => trehalose (module M00565, partly present)
1) D-Glucose 1-phosphate => ADP-glucose. ATP + D-Glucose 1-phosphate <=> Diphosphate + ADP-glucose (R00948, EC 2.7.7.27). Catalysed by glucose-1-phosphate adenylyltransferase: glgC (R3O64_05205).
2) ADP-glucose => Amylose. Reaction R02421.
3) Amylose <=> Starch (R02110, EC 2.4.1.18). Catalysed by 1,4-alpha-glucan branching enzyme: glgB (R3O64_05595).
4) Starch => Maltodextrin. Starch + n H2O <=> (n+1) Maltodextrin (R11261, EC 3.2.1.68). Catalysed by isoamylase: glgX (R3O64_08455).
5) Maltodextrin <=> 1-alpha-D-[(1->4)-alpha-D-Glucosyl](n-1)-alpha-D-glucopyranoside. Reaction R01824.
6) 1-alpha-D-[(1->4)-alpha-D-Glucosyl](n-1)-alpha-D-glucopyranoside => alpha,alpha-Trehalose. Reaction R11256.

Glycogen degradation, glycogen => glucose-6P (module M00855, partly present)
1) Starch => D-Glucose 1-phosphate. Starch + Orthophosphate <=> Amylose + D-Glucose 1-phosphate (R02111, EC 2.4.1.1). Catalysed by glycogen phosphorylase: R3O64_08360; 4-alpha-glucanotransferase: malQ (R3O64_09425).
2) D-Glucose 1-phosphate <=> D-Glucose 6-phosphate (R08639, EC 5.4.2.2). Catalysed by phosphoglucomutase: pgm (R3O64_10640).

Further reactions
  D-Glucose => D-Glucose 6-phosphate. ATP + D-Glucose <=> ADP + D-Glucose 6-phosphate (R00299, EC 2.7.1.2). Catalysed by glucokinase: R3O64_08770.
  D-Glucose 6-phosphate <=> D-Fructose 6-phosphate (R00771, EC 5.3.1.9). Catalysed by glucose-6-phosphate isomerase: pgi (R3O64_04135).
  alpha,alpha'-Trehalose 6-phosphate => alpha,alpha-Trehalose. alpha,alpha'-Trehalose 6-phosphate + H2O <=> alpha,alpha-Trehalose + Orthophosphate (R02778, EC 3.1.3.12). Catalysed by trehalose 6-phosphate phosphatase: otsB (R3O64_11005).
  D-Glucose 1-phosphate + ADP-glucose => alpha-Maltose 1-phosphate. ADP-glucose + D-Glucose 1-phosphate <=> ADP + alpha-Maltose 1-phosphate (R11530, EC 2.4.1.342). Catalysed by alpha-maltose-1-phosphate synthase: glgA (R3O64_05200).
  Starch <=> Dextrin + Maltose (R02112, EC 3.2.1.1). Catalysed by maltose alpha-D-glucosyltransferase / alpha-amylase: treS (R3O64_02725).
  Maltose <=> alpha,alpha-Trehalose (R01557, EC 5.4.99.16). Catalysed by maltose alpha-D-glucosyltransferase / alpha-amylase: treS.
  Maltose => D-Glucose + Amylose. Amylose + n D-Glucose <=> n Maltose (R05196, EC 2.4.1.25). Catalysed by 4-alpha-glucanotransferase: malQ.
  Maltodextrin => Maltose. Maltodextrin + H2O <=> Maltose (R11262, EC 3.2.1.1). Catalysed by maltose alpha-D-glucosyltransferase / alpha-amylase: treS.
  Sucrose => Sucrose 6-phosphate. Sucrose + Protein N(pi)-phospho-L-histidine <=> Sucrose 6-phosphate + Protein histidine (R00811, EC 2.7.1.211). Catalysed by sucrose PTS system EIIBCA or EIIBC component: R3O64_02010.
